Organism: Triticum turgidum
Source: MapMan bin assignment (PLAZA 5.0)

Component (1):
TRITD7Av1G122500

Component (2):
TRITD3Bv1G234550 TRITD4Av1G208440

MapMan bin: Photosynthesis > photophosphorylation > cyclic electron flow > PGR5-PGRL1 complex
Identifier: 1.1.6.1
Parent bin: Photosynthesis > photophosphorylation > cyclic electron flow
Child terms with annotated genes: Photosynthesis > photophosphorylation > cyclic electron flow > PGR5-PGRL1 complex > component PGR5 (1); Photosynthesis > photophosphorylation > cyclic electron flow > PGR5-PGRL1 complex > component PGRL1 (2)
